One subsystem of Gut microbiome atlas model msp_0453, a genome-scale metabolic model of unclassified Clostridiales 5 (metagenomic species pangenome msp_0453): 17 reactions.
The model file names no subsystems; reactions are grouped by the subsystem or pathway that their identifiers have in BiGG, VMH, KEGG or MetaCyc, so a group may be only a fragment of its pathway.

- NADH + H+ + Dihydrofolate -> NAD + Tetrahydrofolate in the cytosol. 5,6,7,8-Tetrahydrofolate:NAD+ oxidoreductase (EC 1.5.1.3), no gene assigned.
- ATP + Formate + Tetrahydrofolate -> ADP + Phosphate + 10-Formyltetrahydrofolate in the cytosol. Formate:tetrahydrofolate ligase (ADP-forming) (EC 3.5.4.9, 6.3.4.3), no gene assigned.
- H2O + 5-10-Methenyltetrahydrofolate <-> H+ + 10-Formyltetrahydrofolate in the cytosol. 5,10-Methenyltetrahydrofolate 5-hydrolase(decyclizing) (EC 3.5.4.9, 6.3.4.3), no gene assigned.
- 10-Formyltetrahydrofolate + L-Methionyl-tRNA -> H+ + Tetrahydrofolate + N-Formylmethionyl-tRNA in the cytosol. 10-Formyltetrahydrofolate:L-methionyl-tRNA N-formyltransferase (EC 2.1.2.9), no gene assigned.
- 2 NADP + Tetrahydrofolate -> 2 NADPH + 2 H+ + Folate in the cytosol. dihydrofolate reductase (EC 1.5.1.3), no gene assigned.
- 2 NAD + Tetrahydrofolate <-> 2 NADH + 2 H+ + Folate in the cytosol. 5,6,7,8-Tetrahydrofolate:NAD+ oxidoreductase (EC 1.5.1.3), no gene assigned.
- NADPH + H+ + Dihydrofolate -> NADP + Tetrahydrofolate in the cytosol. 5,6,7,8-Tetrahydrofolate:NADP+ oxidoreductase (EC 1.5.1.3), no gene assigned.
- NADP + 5-10-Methylenetetrahydrofolate <-> NADPH + 5-10-Methenyltetrahydrofolate in the cytosol. 5,10-methylenetetrahydrofolate:NADP+ oxidoreductase (EC 1.5.1.5), no gene assigned.
- H2O + 5-10-Methenyltetrahydrofolate <-> H+ + 5-Formyltetrahydrofolate in the cytosol. S-Aminomethyldihydrolipoylprotein:(6S)-tetrahydrofolate (EC 2.1.2.10), no gene assigned.
- ATP + 5-Formyltetrahydrofolate -> ADP + Phosphate + 5-10-Methenyltetrahydrofolate in the cytosol. 5-Formyltetrahydrofolate cyclo-ligase (ADP-forming) (EC 6.3.3.2), no gene assigned.
- H2O + 5-10-Methenyltetrahydrofolate + GAR -> 2 H+ + Tetrahydrofolate + N-Formyl-GAR in the cytosol. rxn03005 (EC 2.1.2.2), no gene assigned.
- L-Glutamate + 5-Formyltetrahydrofolate -> H+ + Tetrahydrofolate + N-Formyl-L-glutamate in the cytosol. 5-Formyltetrahydrofolate:L-glutamate N-formiminotransferase (EC 2.1.2.5), no gene assigned.
- NADPH + H+ + 5-10-Methylenetetrahydrofolate -> NADP + 5-Methyltetrahydrofolate in the cytosol. 5-methyltetrahydrofolate:NADP+ oxidoreductase (EC 1.5.1.20, 1.7.99.5), no gene assigned.
- NAD + Dihydrofolate -> NADH + H+ + Folate in the cytosol. Dihydrofolate:NAD+ oxidoreductase (EC 1.5.1.3), no gene assigned.
- NADP + Dihydrofolate -> NADPH + H+ + Folate in the cytosol. Dihydrofolate:NADP+ oxidoreductase (EC 1.5.1.3), no gene assigned.
- 2 H+ + 5-Formiminotetrahydrofolate -> NH3 + 5-10-Methenyltetrahydrofolate in the cytosol. 5-Formiminotetrahydrofolate ammonia-lyase (cyclizing) (EC 4.3.1.4), no gene assigned.
- NADH + H+ + 5-10-Methylenetetrahydrofolate -> NAD + 5-Methyltetrahydrofolate in the cytosol. 5-methyltetrahydrofolate:NAD+ oxidoreductase (EC 1.5.1.20), no gene assigned.

Subsystem: One carbon pool by folate